MapMan bin: Protein modification (part 1 of 2)
Species: Chenopodium quinoa
Database: MapMan bin assignment (PLAZA 5.0)
Identifier: 18
Child terms with annotated genes: Protein modification > glycosylation (126); Protein modification > methylation (9); Protein modification > targeting peptide maturation (82); Protein modification > cysteine disulfide formation (29); Protein modification > protein folding (89); Protein modification > acetylation (19); Protein modification > lipidation (51); Protein modification > phosphorylation (1513); Protein modification > ADP-ribosylation (11); Protein modification > tyrosine sulfation (2); Protein modification > S-nitrosylation (5); Protein modification > S-glutathionylation (59); Protein modification > hydroxylation (14)

Protein modification > glycosylation (126):
LOC110700500, AUR62006878, LOC110720492, AUR62036328, AUR62022524, LOC110715289, AUR62000191, AUR62024529, LOC110696706, LOC110712428, LOC110705064, LOC110706003, AUR62001653, AUR62012587, LOC110720467, AUR62010922, AUR62012443, AUR62000644, LOC110730829, LOC110730969, AUR62023205, AUR62030432, LOC110709370, LOC110736966, LOC110686518,
AUR62010173, LOC110735058, LOC110704959, AUR62025646, AUR62031567, AUR62015928, LOC110708204, LOC110687976, LOC110714907, LOC110728505, LOC110705196, AUR62004634, AUR62016546, LOC110718384, LOC110712363, LOC110730126, LOC110711709, LOC110722952, AUR62021999, AUR62015931, AUR62010484, LOC110713803, AUR62014580, AUR62012168, AUR62040678,
LOC110737833, AUR62021433, LOC110738984, LOC110726540, LOC110729824, LOC110698058, LOC110722644, LOC110714346, LOC110701035, AUR62035156, LOC110737784, AUR62026855, AUR62040681, LOC110693927, LOC110730924, AUR62030297, LOC110712624, AUR62023945, LOC110688437, LOC110698486, AUR62010795, AUR62022525, LOC110711736, LOC110721573, LOC110707363,
LOC110731481, AUR62005084, LOC110735163, LOC110736365, AUR62023051, AUR62013761, LOC110720485, AUR62030434, LOC110715303, AUR62000567, AUR62014926, AUR62038145, LOC110724888, LOC110732601, LOC110738526, LOC110728193, AUR62010373, LOC110729521, LOC110705660, AUR62013174, LOC110737800, AUR62037553, LOC110699193, AUR62012427, AUR62015007,
AUR62022702, AUR62009833, LOC110720342, LOC110701334, AUR62011449, LOC110701994, LOC110721555, LOC110686213, AUR62006541, AUR62012271, LOC110701277, LOC110710782, LOC110720416, AUR62030410, AUR62012654, LOC110713250, LOC110726992, AUR62012082, LOC110699299, LOC110698497, AUR62016705, LOC110701414, AUR62010466, LOC110718228, LOC110735353,
AUR62039603

Protein modification > methylation (9):
AUR62001133, AUR62011721, AUR62038410, LOC110688844, LOC110712866, LOC110722914, LOC110729129, LOC110732780, LOC110738183

Protein modification > targeting peptide maturation (82):
AUR62002287 AUR62003174 AUR62008534 AUR62010691 AUR62010971 AUR62010981 AUR62012231 AUR62012317 AUR62012465 AUR62012559 AUR62015963 AUR62016181 AUR62016356 AUR62017879 AUR62017880 AUR62019178 AUR62019179 AUR62019687 AUR62021363 AUR62021480 AUR62021490 AUR62022573 AUR62024125 AUR62024389 AUR62027599
AUR62028614 AUR62031591 AUR62032339 AUR62033412 AUR62033865 AUR62034120 AUR62035791 AUR62036489 AUR62036508 AUR62037086 AUR62037087 AUR62037710 AUR62038056 AUR62038182 AUR62039571 AUR62041287 AUR62041486 LOC110681980 LOC110686137 LOC110686188 LOC110686423 LOC110686545 LOC110687048 LOC110688800 LOC110689273
LOC110690119 LOC110690126 LOC110692321 LOC110692985 LOC110698582 LOC110698664 LOC110699257 LOC110699349 LOC110700962 LOC110701195 LOC110702415 LOC110704832 LOC110704966 LOC110707231 LOC110714008 LOC110716719 LOC110716987 LOC110722086 LOC110722427 LOC110726337 LOC110728606 LOC110728738 LOC110729646 LOC110733113 LOC110734353
LOC110735176 LOC110736094 LOC110736286 LOC110736523 LOC110738974 LOC110739874 LOC110740286

Protein modification > cysteine disulfide formation (29):
- LOC110724609 (protein disulfide-isomerase-like)
- LOC110694095 (endoplasmic reticulum oxidoreductin-1-like)
- AUR62005272
- LOC110731683 (protein disulfide-isomerase 5-2-like)
- LOC110720334 (mitochondrial intermembrane space import and assembly protein 40 homolog)
- LOC110712135 (protein disulfide isomerase-like 1-4)
- LOC110702922 (thiol-disulfide oxidoreductase LTO1-like)
- LOC110722425 (protein disulfide isomerase-like 1-3)
- LOC110736774 (protein disulfide-isomerase like 2-1-like)
- AUR62037091
- LOC110709767 (protein disulfide-isomerase-like)
- AUR62033809
- AUR62022505
- AUR62036485
- LOC110703366 (protein disulfide isomerase-like 1-6)
- LOC110731969 (protein disulfide isomerase-like 1-3)
- AUR62006896
- LOC110695415 (protein disulfide isomerase-like 1-4)
- AUR62016784
- LOC110694255 (sulfhydryl oxidase 2-like)
- LOC110701948 (protein disulfide isomerase-like 2-3)
- AUR62041242
- LOC110714116 (protein disulfide-isomerase 5-2-like)
- LOC110736647 (protein disulfide-isomerase-like)
- LOC110700946 (protein disulfide-isomerase 5-1-like)
- AUR62023198
- AUR62019652
- AUR62015115
- LOC110698770 (protein disulfide isomerase-like 1-6)

Protein modification > protein folding (89):
- LOC110684284 (peptidyl-prolyl cis-trans isomerase CYP71-like)
- LOC110740090 (peptidyl-prolyl cis-trans isomerase FKBP12-like)
- AUR62026129
- LOC110687804 (peptidyl-prolyl cis-trans isomerase FKBP62-like)
- LOC110710662 (70 kDa peptidyl-prolyl isomerase-like)
- LOC110705691 (peptidyl-prolyl cis-trans isomerase FKBP42-like)
- AUR62032962
- AUR62022158
- LOC110682177 (photosynthetic NDH subunit of lumenal location 4, chloroplastic-like)
- AUR62012248
- LOC110689587 (peptidyl-prolyl cis-trans isomerase Pin1-like)
- AUR62023423
- LOC110739412 (peptidyl-prolyl cis-trans isomerase CYP21-1-like)
- LOC110722380 (peptidyl-prolyl cis-trans isomerase CYP59-like)
- AUR62015881
- AUR62010062
- LOC110720885 (trigger factor-like protein TIG, Chloroplastic)
- LOC110738684 (peptidyl-prolyl cis-trans isomerase-like)
- AUR62006552
- LOC110704508 (peptidyl-prolyl cis-trans isomerase CYP95-like)
- AUR62043302
- LOC110727152 (peptidyl-prolyl cis-trans isomerase CYP22-like)
- AUR62040187
- LOC110721408 (peptidyl-prolyl cis-trans isomerase CYP18-1)
- LOC110718220 (peptidyl-prolyl cis-trans isomerase CYP40-like)
- LOC110711407 (photosynthetic NDH subunit of lumenal location 5, chloroplastic-like)
- AUR62029335
- AUR62023079
- LOC110720905 (peptidyl-prolyl cis-trans isomerase PASTICCINO1-like)
- AUR62024883
- LOC110683462 (peptidyl-prolyl cis-trans isomerase CYP20-1-like)
- AUR62016106
- AUR62041524
- AUR62032276
- LOC110717061 (peptidyl-prolyl cis-trans isomerase CYP65-like)
- AUR62042212
- AUR62010089
- AUR62000204
- LOC110711727 (70 kDa peptidyl-prolyl isomerase-like)
- LOC110728400 (peptidyl-prolyl cis-trans isomerase CYP57-like)
- LOC110702099 (peptidyl-prolyl cis-trans isomerase FKBP43-like)
- LOC110687803 (peptidyl-prolyl cis-trans isomerase FKBP15-1-like)
- AUR62023817
- AUR62015866
- AUR62011827
- AUR62015625
- LOC110729729 (peptidyl-prolyl cis-trans isomerase FKBP42-like)
- LOC110688261 (peptidyl-prolyl cis-trans isomerase CYP20-1-like)
- LOC110733064 (peptidyl-prolyl cis-trans isomerase FKBP17-1, chloroplastic-like)
- LOC110700316 (peptidyl-prolyl cis-trans isomerase, chloroplastic-like)
- AUR62037598
- LOC110714478 (peptidyl-prolyl cis-trans isomerase CYP18-1)
- LOC110729796 (peptidyl-prolyl cis-trans isomerase Pin1-like)
- LOC110700621 (peptidyl-prolyl cis-trans isomerase NIMA-interacting 4-like)
- AUR62012115
- AUR62004873
- LOC110717668 (peptidyl-prolyl cis-trans isomerase FKBP16-3, chloroplastic-like)
- LOC110682436 (peptidyl-prolyl cis-trans isomerase CYP65-like)
- LOC110718191 (70 kDa peptidyl-prolyl isomerase-like)
- LOC110694824 (peptidyl-prolyl cis-trans isomerase, chloroplastic)
- LOC110705403 (peptidyl-prolyl cis-trans isomerase CYP57-like)
- AUR62042074
- LOC110692597 (peptidyl-prolyl cis-trans isomerase FKBP53-like)
- AUR62028895
- LOC110682265 (peptidyl-prolyl cis-trans isomerase CYP40-like)
- AUR62022159
- LOC110717926 (photosynthetic NDH subunit of lumenal location 4, chloroplastic-like)
- LOC110734056 (peptidyl-prolyl cis-trans isomerase CYP19-3-like)
- AUR62036982
- LOC110721523 (peptidyl-prolyl cis-trans isomerase FKBP20-2, chloroplastic-like)
- LOC110704977 (peptidyl-prolyl cis-trans isomerase CYP40-like)
- AUR62016048
- LOC110712430 (peptidyl-prolyl cis-trans isomerase FKBP18, chloroplastic-like)
- AUR62008118
- LOC110707026 (peptidyl-prolyl cis-trans isomerase FKBP16-1, chloroplastic-like)
- LOC110738072 (peptidyl-prolyl cis-trans isomerase FKBP12-like)
- AUR62035684
- LOC110717769 (peptidyl-prolyl cis-trans isomerase-like)
- LOC110734435 (peptidyl-prolyl cis-trans isomerase CYP63-like)
- LOC110698572 (peptidyl-prolyl cis-trans isomerase CYP40-like)
- AUR62040469
- LOC110734679 (peptidyl-prolyl cis-trans isomerase FKBP16-4, chloroplastic-like)
- LOC110699275 (peptidyl-prolyl cis-trans isomerase CYP19-4-like)
- LOC110729851 (peptidyl-prolyl cis-trans isomerase CYP18-2-like)
- LOC110726424 (peptidyl-prolyl cis-trans isomerase NIMA-interacting 4-like)
- LOC110739707 (peptidyl-prolyl cis-trans isomerase 1)
- AUR62041001
- LOC110689638 (peptidyl-prolyl cis-trans isomerase CYP71-like)
- AUR62040720

Protein modification > acetylation (19):
- LOC110684157 (N-terminal acetyltransferase B complex auxiliary subunit NAA25-like)
- LOC110737550 (N-terminal acetyltransferase B complex catalytic subunit NAA20-like)
- AUR62041848
- AUR62004555
- AUR62028196
- LOC110735174 (uncharacterized LOC110735174)
- LOC110698736 (N-terminal acetyltransferase A complex auxiliary subunit NAA15-like)
- AUR62011184
- LOC110702629 (N-alpha-acetyltransferase MAK3-like)
- AUR62026977
- LOC110703323 (N-terminal acetyltransferase A complex auxiliary subunit NAA15-like)
- LOC110738977 (uncharacterized LOC110738977)
- AUR62022670
- AUR62037822
- LOC110725582 (N-alpha-acetyltransferase 35, NatC auxiliary subunit-like)
- LOC110717502 (histone acetyltransferase MCC1-like)
- AUR62032353
- LOC110688511 (N-terminal acetyltransferase B complex auxiliary subunit NAA25-like)
- LOC110683093 (N-terminal acetyltransferase B complex catalytic subunit NAA20)

Protein modification > lipidation (51):
- AUR62037285
- LOC110712946 (phosphatidylinositol-glycan biosynthesis class X protein-like)
- AUR62010786
- LOC110699664 (putative GPI-anchor transamidase)
- AUR62040116
- LOC110713609 (GPI mannosyltransferase 1-like)
- AUR62010959
- AUR62011227
- AUR62019194
- AUR62040590
- LOC110736618 (farnesylcysteine lyase-like)
- AUR62030907
- AUR62010895
- LOC110732695 (probable N-acetylglucosaminyl-phosphatidylinositol de-N-acetylase)
- LOC110718308 (uncharacterized LOC110718308)
- LOC110707381 (phosphatidylinositol N-acetylglucosaminyltransferase subunit GPI1-like)
- AUR62021407
- AUR62017286
- AUR62021410
- LOC110740029 (probable protein S-acyltransferase 23)
- AUR62012861
- AUR62028147
- LOC110725887 (GPI mannosyltransferase 3-like)
- LOC110718300 (protein farnesyltransferase/geranylgeranyltransferase type-1 subunit alpha-like)
- LOC110697975 (GPI mannosyltransferase 1-like)
- AUR62026693
- LOC110687741 (GPI transamidase component PIG-T-like)
- LOC110687749 (GPI transamidase component PIG-S-like)
- AUR62002652
- LOC110689264 (protein farnesyltransferase/geranylgeranyltransferase type-1 subunit alpha-like)
- LOC110738143 (phosphatidylinositol N-acetylglucosaminyltransferase subunit C-like)
- AUR62030390
- LOC110709230 (GPI ethanolamine phosphate transferase 1-like)
- AUR62021469
- LOC110736111 (GPI mannosyltransferase 2-like)
- LOC110740252 (phosphatidylinositol N-acetylglucosaminyltransferase subunit A-like)
- AUR62026681
- AUR62040653
- AUR62031783
- LOC110701286 (farnesylcysteine lyase-like)
- LOC110703455 (GPI transamidase component PIG-S-like)
- LOC110705536 (phosphatidylinositol N-acetylglucosaminyltransferase subunit A-like)
- LOC110722850 (protein S-acyltransferase 24-like)
- LOC110699584 (phosphatidylinositol N-acetylglucosaminyltransferase subunit C-like)
- LOC110682164 (uncharacterized LOC110682164)
- AUR62010644
- LOC110706275 (geranylgeranyl transferase type-1 subunit beta-like)
- LOC110722630 (GPI ethanolamine phosphate transferase 3-like)
- AUR62034078
- LOC110728144 (GPI transamidase component PIG-T-like)
- AUR62032098

Protein modification > phosphorylation (1513):
AUR62036360, LOC110682261, AUR62010694, LOC110726022, LOC110703417, AUR62008176, AUR62029855, LOC110724683, LOC110731665, LOC110737649, LOC110693559, AUR62040673, AUR62012859, AUR62020310, LOC110703984, AUR62011195, AUR62026415, LOC110710156, LOC110683376, LOC110691326, AUR62000363, LOC110684681, AUR62003095, AUR62026653, LOC110734203,
LOC110738896, AUR62029639, AUR62022044, LOC110720853, LOC110686587, AUR62026625, AUR62011256, LOC110693675, AUR62015124, AUR62021297, AUR62003627, AUR62012597, LOC110712783, LOC110707010, LOC110701149, LOC110698417, AUR62035984, LOC110706842, LOC110705797, AUR62035121, LOC110733860, LOC110731979, AUR62003208, AUR62014999, AUR62010180,
LOC110692615, LOC110728046, AUR62006902, AUR62041583, LOC110711380, LOC110717344, AUR62022022, LOC110693485, LOC110736125, AUR62005220, LOC110706229, AUR62021125, LOC110735862, AUR62044640, LOC110690414, AUR62041620, AUR62029358, LOC110736716, AUR62026926, AUR62006582, AUR62037905, AUR62043784, AUR62040297, LOC110728115, AUR62028819,
LOC110698099, LOC110710353, LOC110724774, LOC110688349, AUR62012598, LOC110725222, AUR62012287, LOC110738648, LOC110700257, AUR62019354, AUR62017957, LOC110715237, AUR62010018, LOC110688429, LOC110729633, LOC110703322, LOC110712755, LOC110726558, AUR62012824, LOC110682153, LOC110716806, LOC110684065, LOC110688157, AUR62009881, AUR62012618,
LOC110735160, AUR62026756, AUR62035663, LOC110712839, LOC110713972, AUR62015615, LOC110686225, AUR62032689, AUR62014552, LOC110710229, LOC110733875, AUR62011247, AUR62019011, AUR62001740, LOC110694871, AUR62001919, AUR62010957, LOC110727602, AUR62030304, AUR62012611, LOC110730816, AUR62005741, AUR62012704, LOC110704432, AUR62031807,
LOC110692875, AUR62030252, LOC110735234, LOC110707264, AUR62020034, AUR62001619, LOC110688123, AUR62022147, AUR62032363, AUR62020730, LOC110683034, LOC110714354, LOC110733029, AUR62012236, LOC110696451, LOC110731785, AUR62031279, LOC110727574, LOC110683038, LOC110726802, AUR62010936, LOC110724915, AUR62036176, LOC110686354, AUR62037397,
AUR62004668, LOC110699296, AUR62017810, AUR62010539, LOC110726316, LOC110690145, LOC110729626, LOC110687701, LOC110690683, LOC110740333, LOC110737298, AUR62010142, AUR62010760, LOC110690646, LOC110705410, AUR62001698, LOC110709408, AUR62002830, AUR62031078, LOC110700992, LOC110731296, AUR62020084, LOC110729401, LOC110683346, LOC110735289,
LOC110730203, LOC110712796, AUR62012592, AUR62010733, LOC110693932, LOC110723446, LOC110731516, LOC110717736, AUR62031224, LOC110693484, AUR62003164, AUR62032157, AUR62032295, LOC110709780, LOC110692705, AUR62020267, LOC110693442, AUR62007913, LOC110698739, AUR62014601, LOC110705483, LOC110702138, AUR62027982, LOC110699582, LOC110693419,
AUR62013114, AUR62003674, AUR62017984, LOC110738883, AUR62022057, AUR62006683, LOC110702472, AUR62038769, LOC110688695, AUR62019206, AUR62032285, LOC110693956, AUR62013773, LOC110693154, AUR62005240, LOC110686407, LOC110726405, AUR62032501, LOC110689250, LOC110683787, LOC110724634, AUR62040256, AUR62010509, AUR62015864, LOC110725739,
LOC110688624, LOC110696288, LOC110694605, AUR62036173, AUR62039134, LOC110684314, LOC110689640, AUR62010671, LOC110702596, LOC110726653, LOC110693832, LOC110736895, AUR62040938, AUR62030591, LOC110717895, AUR62023587, LOC110688426, LOC110732191, AUR62000341, LOC110721083, AUR62014667, LOC110693214, AUR62029231, LOC110717884, LOC110714377,
LOC110696238, LOC110721131, AUR62019157, LOC110684838, LOC110683556, AUR62037287, AUR62035397, AUR62031530, LOC110712393, LOC110736723, AUR62026125, AUR62012753, LOC110689705, AUR62025796, LOC110705484, AUR62028389, AUR62022521, LOC110684288, LOC110701150, LOC110693418, AUR62035648, LOC110729873, LOC110705833, AUR62039598, AUR62038217,
LOC110699320, LOC110684655, AUR62024798, LOC110700643, AUR62034199, LOC110737041, LOC110699050, LOC110702260, LOC110733907, LOC110722646, AUR62005293, AUR62017076, AUR62039770, AUR62004924, AUR62009345, LOC110692779, AUR62023020, AUR62002253, LOC110736652, AUR62012023, LOC110725065, LOC110740303, LOC110729598, AUR62024948, AUR62006677,
AUR62038883, AUR62035434, AUR62018026, AUR62021389, LOC110713927, LOC110740326, AUR62012614, LOC110709102, AUR62001513, LOC110715297, AUR62039569, AUR62038885, AUR62012517, AUR62042014, LOC110693465, AUR62012253, LOC110684349, LOC110732409, LOC110714588, LOC110688097, AUR62003032, LOC110710372, AUR62013120, LOC110725845, LOC110702014,
AUR62031032, LOC110704193, LOC110705555, LOC110694759, LOC110684500, LOC110711825, AUR62039147, LOC110715810, AUR62038718, LOC110689436, AUR62040564, AUR62021919, LOC110701340, LOC110699347, AUR62010880, AUR62016074, LOC110723643, LOC110684152, AUR62042672, LOC110702640, AUR62004362, LOC110693492, AUR62028640, LOC110717353, AUR62029970,
LOC110701412, AUR62029521, AUR62030499, LOC110710531, LOC110707212, LOC110694749, AUR62029905, AUR62037693, AUR62010140, LOC110700530, AUR62007193, LOC110702529, LOC110735485, LOC110731573, AUR62024381, LOC110690706, LOC110709960, LOC110728090, LOC110724712, AUR62000336, LOC110711524, LOC110689709, AUR62015070, AUR62041777, LOC110707218,
AUR62019671, AUR62009113, AUR62043826, AUR62020159, LOC110733782, LOC110738570, AUR62006135, LOC110689476, LOC110714051, LOC110696236, LOC110711858, AUR62043662, AUR62017926, LOC110689914, LOC110690726, LOC110693378, LOC110683578, AUR62040632, AUR62012530, LOC110738058, AUR62037817, LOC110689807, AUR62011634, AUR62024439, AUR62042801,
AUR62036131, AUR62033195, AUR62037695, LOC110732888, AUR62009497, AUR62043044, LOC110689694, LOC110726402, LOC110737825, AUR62012565, LOC110728612, LOC110728360, LOC110688343, AUR62042393, AUR62003452, LOC110683046, AUR62021393, AUR62005618, LOC110733110, LOC110711874, LOC110705515, LOC110736462, LOC110729108, AUR62035184, LOC110738028,
LOC110727677, LOC110705445, AUR62031496, LOC110684347, AUR62009334, AUR62025854, AUR62012526, LOC110723271, AUR62023817, LOC110732680, LOC110684162, LOC110709071, LOC110705345, LOC110706047, AUR62012195, AUR62034454, AUR62035563, LOC110731699, AUR62012516, LOC110731404, LOC110696617, AUR62035860, AUR62017437, AUR62012564, LOC110683348
